Medtr8g066260 targets
Medicago truncatula, PlantRegMap

Method: promoter motif matches that lie in conserved elements or pass the FunTFBS conservation filter

Targets with a functional binding site (FunTFBS) (25):
Medtr1g062380 Medtr4g125670 Medtr3g072910 Medtr4g051225 Medtr3g071660 Medtr7g033745 Medtr3g080000 Medtr8g446430 Medtr5g030340 Medtr3g066170 Medtr4g051245 Medtr5g488170 Medtr4g060590 Medtr6g465460 Medtr7g113320 Medtr3g450180 Medtr6g046760 Medtr5g088080 Medtr7g105510 Medtr5g015590 Medtr5g074550 Medtr1g103390 Medtr0002s0630 Medtr3g466040 Medtr8g039750

Targets with a motif in a conserved element (127):
Medtr3g113670, Medtr4g095670, Medtr4g057785, Medtr1g075370, Medtr5g062790, Medtr5g047050, Medtr5g049270, Medtr2g104250, Medtr4g095440, Medtr0024s0320, Medtr1g089290, Medtr0308s0010, Medtr4g124340, Medtr8g096170, Medtr1g066720, Medtr8g033100, Medtr4g012540, Medtr2g075890, Medtr8g442650, Medtr3g079320, Medtr6g043230, Medtr4g076265, Medtr8g023490, Medtr4g078810, Medtr5g077110,
Medtr1g099430, Medtr1g052840, Medtr2g089590, Medtr3g465440, Medtr5g057340, Medtr3g009200, Medtr8g107000, Medtr7g112730, Medtr7g061780, Medtr7g057180, Medtr3g094190, Medtr2g101090, Medtr4g133730, Medtr4g034690, Medtr2g060520, Medtr4g091700, Medtr4g091740, Medtr3g117640, Medtr0377s0010, Medtr1g492700, Medtr5g066820, Medtr5g096470, Medtr1g105305, Medtr8g078760, Medtr1g103400,
Medtr4g071880, Medtr3g462300, Medtr0008s0280, Medtr4g109810, Medtr3g051610, Medtr0154s0020, Medtr3g086200, Medtr0011s0280, Medtr0027s0120, Medtr4g105090, Medtr7g085220, Medtr5g066830, Medtr4g126070, Medtr2g019950, Medtr8g094040, Medtr5g066810, Medtr3g035815, Medtr7g021790, Medtr7g063330, Medtr5g088640, Medtr2g062410, Medtr0265s0030, Medtr1g097580, Medtr4g061590, Medtr1g090703,
Medtr2g062420, Medtr1g077260, Medtr5g033840, Medtr3g071990, Medtr6g033845, Medtr4g051370, Medtr4g115390, Medtr8g092100, Medtr1g107395, Medtr5g057715, Medtr1g077790, Medtr3g061130, Medtr1g007840, Medtr1g075700, Medtr2g089600, Medtr3g466110, Medtr3g449770, Medtr1g044095, Medtr1g105075, Medtr1g099545, Medtr5g081250, Medtr8g086620, Medtr3g051510, Medtr3g009520, Medtr3g069410,
Medtr3g111210, Medtr2g017610, Medtr1g046660, Medtr2g461250, Medtr6g088180, Medtr5g019550, Medtr3g465510, Medtr3g095440, Medtr6g005080, Medtr3g461010, Medtr4g094748, Medtr2g450830, Medtr2g022520, Medtr2g027770, Medtr1g007160, Medtr4g094895, Medtr7g028810, Medtr3g018970, Medtr3g051530, Medtr8g086520, Medtr1g098440, Medtr2g437720, Medtr4g021380, Medtr2g055990, Medtr0024s0150,
Medtr8g024820, Medtr3g095450
